Organism: Mucor plumbeus. Proteins placed by automatic annotation (unreviewed entries).

Other members. Genes: INT46_007677 (A0A8H7QM52), INT46_005406 (A0A8H7R607), INT46_001783 (A0A8H7UX30)

Pathway: selenocysteinyl-tRNA(Sec) biosynthesis (aminoacyl-trna biosynthesis) in Mucor plumbeus.
